Pathway: Streptomycin biosynthesis - Fusobacterium watanabei
KEGG pathway fwt00521
Organism: Fusobacterium watanabei (Prokaryotes > Bacteria > Fusobacteriota > Fusobacterium)
The steps and any description are KEGG's general ones. This genome's genes are matched to them by orthology.
Only part of this genome's gene assignments is listed here.
Class: Metabolism > Biosynthesis of other secondary metabolites

[Reactions]
* dTDP-glucose => dTDP-4-oxo-6-deoxy-D-glucose. dTDP-glucose <=> dTDP-4-oxo-6-deoxy-D-glucose + H2O (R06513, EC 4.2.1.46). Catalysed by dTDP-glucose 4,6-dehydratase: rfbB (CCUG74246_01410).
* dTDP-4-dehydro-beta-L-rhamnose => dTDP-L-rhamnose. dTDP-L-rhamnose + NADP+ <=> dTDP-4-dehydro-beta-L-rhamnose + NADPH + H+ (R02777, EC 1.1.1.133). Catalysed by dTDP-4-dehydrorhamnose reductase: rfbD (CCUG74246_01515).
* D-Glucose 1-phosphate <=> D-Glucose 6-phosphate (R08639, EC 5.4.2.2). Catalysed by phosphoglucomutase: manB (CCUG74246_08315).
* D-Glucose => D-Glucose 6-phosphate. ATP + D-Glucose <=> ADP + D-Glucose 6-phosphate (R00299, EC 2.7.1.2). Catalysed by glucokinase: nagC (CCUG74246_05455).
